Organism: Cucumis sativus
Source: MapMan bin assignment (MapMan store resource 536)

Genes assigned to this bin (2):
- csav3_6g046880
- csav3_7g000300

MapMan bin: Cell wall organisation > lignin > monolignol biosynthesis > ferulate 5-hydroxylase (F5H)
Identifier: 21.6.1.6
Parent bin: Cell wall organisation > lignin > monolignol biosynthesis
